One subsystem of AGORA2 Pediococcus acidilactici ERR2221295, a genome-scale metabolic model of Pediococcus acidilactici ERR2221295, version 2.01: 5 reactions and 2 genes.
Reactions are grouped by the subsystem they have in other AGORA2 strains.

1. Hexaprenyl-pyrophosphate-synthase, EC 2.5.1.83
   Farnesyl diphosphate + 3 Isopentenyl diphosphate => all-trans-Hexaprenyl diphosphate + 3 Diphosphate  (cytoplasm)
   MetaNetX MNXR57406

2. trans-hexaprenyltranstransferase, EC 2.5.1.30
   all-trans-Hexaprenyl diphosphate + Isopentenyl diphosphate => all-trans-Heptaprenyl diphosphate + Diphosphate  (cytoplasm)
   MetaNetX MNXR69238

3. all-trans-Heptaprenyltransferase, EC 2.5.1.90
   all-trans-Heptaprenyl diphosphate + Isopentenyl diphosphate => all-trans-Octaprenyl diphosphate + Diphosphate  (cytoplasm)
   MetaNetX MNXR74518

4. 2-C-methyl-D-erythritol 4-phosphate cytidylyltransferase, EC 2.7.7.60
   2-C-methyl-D-erythritol 4-phosphate + CTP + proton => 4-(cytidine 5-diphospho)-2-C-methyl-D-erythritol + Diphosphate  (cytoplasm)
   Genes: ERR2221295.contigs.RAST.CDS.70
   MetaNetX MNXR69431

5. 4-(cytidine 5-diphospho)-2-C-methyl-D-erythritol kinase, EC 2.7.1.148
   4-(cytidine 5-diphospho)-2-C-methyl-D-erythritol + ATP => 2-phospho-4-(cytidine 5-diphospho)-2-C-methyl-D-erythritol + ADP + proton  (cytoplasm)
   Genes: ERR2221295.contigs.RAST.CDS.226
   MetaNetX MNXR1102

Subsystem: Terpenoid backbone biosynthesis